L-isoleucine biosynthesis in Falsiroseomonas algicola

Class: Amino-acid biosynthesis. Proteins placed by automatic annotation (unreviewed entries).

Sub-pathway: L-isoleucine from 2-oxobutanoate
Step 1 of 4: acetolactate synthase (EC 2.2.1.6). Genes: G3576_08160 (A0A6M1LI16), ilvN (G3576_08165, A0A6M1LI50)
  2 pyruvate + H(+) = (2S)-2-acetolactate + CO2 [RHEA:25249]
Step 2 of 4: ketol-acid reductoisomerase (NADP(+)) (EC 1.1.1.86); ketol-acid reductoisomerase [NAD(P)(+)] (EC 1.1.1.383). Genes: ilvC (G3576_08175, A0A6M1LI10)
  (2R)-2,3-dihydroxy-3-methylbutanoate + NADP(+) = (2S)-2-acetolactate + NADPH + H(+) [RHEA:22068]
  (2R,3R)-2,3-dihydroxy-3-methylpentanoate + NADP(+) = (S)-2-ethyl-2-hydroxy-3-oxobutanoate + NADPH + H(+) [RHEA:13493]
Step 3 of 4: dihydroxy-acid dehydratase (EC 4.2.1.9). Genes: ilvD (G3576_07180, A0A6M1LI11), ilvD (G3576_12005, A0A6M1LK77), ilvD (G3576_18335, A0A6M1LNN9)
  (2R,3R)-2,3-dihydroxy-3-methylpentanoate = (S)-3-methyl-2-oxopentanoate + H2O [RHEA:27694]
  (2R)-2,3-dihydroxy-3-methylbutanoate = 3-methyl-2-oxobutanoate + H2O [RHEA:24809]
Step 4 of 4: branched-chain-amino-acid transaminase (EC 2.6.1.42). Genes: G3576_08570 (A0A6M1LJK1)
  L-leucine + 2-oxoglutarate = 4-methyl-2-oxopentanoate + L-glutamate [RHEA:18321]
  L-valine + 2-oxoglutarate = 3-methyl-2-oxobutanoate + L-glutamate [RHEA:24813]
  L-isoleucine + 2-oxoglutarate = (S)-3-methyl-2-oxopentanoate + L-glutamate [RHEA:24801]
Step 4 of 4: branched-chain-amino-acid transaminase (EC 2.6.1.42). Genes: ilvE (G3576_20685, A0A6M1LPX8)
  L-isoleucine + 2-oxoglutarate = (S)-3-methyl-2-oxopentanoate + L-glutamate [RHEA:24801]
  L-leucine + 2-oxoglutarate = 4-methyl-2-oxopentanoate + L-glutamate [RHEA:18321]
  L-valine + 2-oxoglutarate = 3-methyl-2-oxobutanoate + L-glutamate [RHEA:24813]
Step 4 of 4: branched-chain-amino-acid transaminase (EC 2.6.1.42). Genes: ilvE (G3576_14165, A0A6M1LLE2)
  L-isoleucine + 2-oxoglutarate = (S)-3-methyl-2-oxopentanoate + L-glutamate [RHEA:24801]
  L-valine + 2-oxoglutarate = 3-methyl-2-oxobutanoate + L-glutamate [RHEA:24813]
  L-leucine + 2-oxoglutarate = 4-methyl-2-oxopentanoate + L-glutamate [RHEA:18321]
